beta-Alanine metabolism - Caloenas nicobarica (Nicobar pigeon)
KEGG pathway cnic00410
Organism: Caloenas nicobarica (Nicobar pigeon) (Eukaryotes > Animals > Birds > other Neoaves)
Genes are placed on KEGG's reference pathway by orthology. The organism may not use every step.
Only part of this genome's gene assignments is listed here.
Class: Metabolism > Metabolism of other amino acids

## Pyrimidine degradation, uracil => beta-alanine, thymine => 3-aminoisobutanoate (module M00046, complete in this genome)
(1) Uracil <=> 5,6-Dihydrouracil. 5,6-Dihydrouracil + NADP+ <=> Uracil + NADPH + H+ (R00978, EC 1.3.1.2). Catalysed by dihydropyrimidine dehydrogenase (NADP+): DPYD (136001709).
(2) 5,6-Dihydrouracil <=> 3-Ureidopropionate. 5,6-Dihydrouracil + H2O <=> 3-Ureidopropionate (R02269, EC 3.5.2.2). Catalysed by dihydropyrimidinase: DPYS (135985160).
(3) 3-Ureidopropionate <=> beta-Alanine. 3-Ureidopropionate + H2O <=> beta-Alanine + CO2 + Ammonia (R00905, EC 3.5.1.6). Catalysed by beta-ureidopropionase: UPB1 (135995337).
(4) New starting compound: Thymine => (R)-5,6-Dihydrothymine. (R)-5,6-Dihydrothymine + NADP+ <=> Thymine + NADPH + H+ (R01415, EC 1.3.1.2). Catalysed by dihydropyrimidine dehydrogenase (NADP+): DPYD.
(5) (R)-5,6-Dihydrothymine => (R)-3-Ureidoisobutyrate. (R)-5,6-Dihydrothymine + H2O <=> (R)-3-Ureidoisobutyrate (R03055, EC 3.5.2.2). Catalysed by dihydropyrimidinase: DPYS.
(6) (R)-3-Ureidoisobutyrate => (R)-3-Amino-2-methylpropanoate. (R)-3-Ureidoisobutyrate + H2O <=> (R)-3-Amino-2-methylpropanoate + CO2 + Ammonia (R04666, EC 3.5.1.6). Catalysed by beta-ureidopropionase: UPB1.

## Malonate semialdehyde pathway, propanoyl-CoA => acetyl-CoA (module M00013, partly present)
(1) Propanoyl-CoA <=> Propenoyl-CoA. Electron-transferring flavoprotein + Propanoyl-CoA <=> Reduced electron-transferring flavoprotein + Propenoyl-CoA (R04432, EC 1.3.8.1). Catalysed by butyryl-CoA dehydrogenase: ACADS (135995386). Alternatively: Propanoyl-CoA + Oxygen <=> Propenoyl-CoA + Hydrogen peroxide (R12356, EC 1.3.3.6). Catalysed by acyl-CoA oxidase: ACOX3 (135988057), ACOX1 (135996001).
(2) Propenoyl-CoA <=> 3-Hydroxypropionyl-CoA. 3-Hydroxypropionyl-CoA <=> Propenoyl-CoA + H2O (R03045, EC 4.2.1.17). Catalysed by enoyl-CoA hydratase: ECHS1 (135990638); enoyl-CoA hydratase / 3-hydroxyacyl-CoA dehydrogenase / 3,2-trans-enoyl-CoA isomerase: EHHADH (135991437); enoyl-CoA hydratase / long-chain 3-hydroxyacyl-CoA dehydrogenase: HADHA (135986775).
(3) 3-Hydroxypropionyl-CoA <=> 3-Hydroxypropanoate. 3-Hydroxypropanoate + CoA <=> 3-Hydroxypropionyl-CoA + H2O (R03158, EC 3.1.2.4). Catalysed by 3-hydroxyisobutyryl-CoA hydrolase: HIBCH (135990542).
(4) 3-Hydroxypropanoate <=> 3-Oxopropanoate. Reaction R01608.
(5) 3-Oxopropanoate => Acetyl-CoA. 3-Oxopropanoate + CoA + NAD+ <=> Acetyl-CoA + CO2 + NADH + H+ (R00705, EC 1.2.1.18, 1.2.1.27). Catalysed by malonate-semialdehyde dehydrogenase (acetylating) / methylmalonate-semialdehyde dehydrogenase: ALDH6A1 (135989339). Alternatively: 3-Oxopropanoate + CoA + NADP+ <=> Acetyl-CoA + CO2 + NADPH + H+ (R00706, EC 1.2.1.18). Catalysed by malonate-semialdehyde dehydrogenase (acetylating) / methylmalonate-semialdehyde dehydrogenase: ALDH6A1.

## Further reactions
- beta-Alanine <=> 3-Oxopropanoate. beta-Alanine + 2-Oxoglutarate <=> 3-Oxopropanoate + L-Glutamate (R00908, EC 2.6.1.19). Catalysed by 4-aminobutyrate aminotransferase / (S)-3-amino-2-methylpropionate transaminase: ABAT (135994250).
- beta-Alanine <=> beta-Alanyl-L-lysine. ATP + L-Lysine + beta-Alanine <=> ADP + Orthophosphate + beta-Alanyl-L-lysine (R00910, EC 6.3.2.11). Catalysed by carnosine synthase: CARNS1 (135989152).
- beta-Alanine => beta-Alanyl-L-arginine. ATP + L-Arginine + beta-Alanine <=> ADP + Orthophosphate + beta-Alanyl-L-arginine (R00912, EC 6.3.2.11). Catalysed by carnosine synthase: CARNS1.
- beta-Alanine => Carnosine. ATP + L-Histidine + beta-Alanine <=> ADP + Orthophosphate + Carnosine (R01164, EC 6.3.2.11). Catalysed by carnosine synthase: CARNS1.
- Carnosine => beta-Alanine + L-Histidine. Carnosine + H2O <=> beta-Alanine + L-Histidine (R01166, EC 3.4.13.18, 3.4.13.20). Catalysed by beta-Ala-His dipeptidase: 135985021; cytosolic nonspecific dipeptidase: CNDP2 (135985287).
- beta-Alanine => beta-Alanyl-N(pi)-methyl-L-histidine. ATP + N(pi)-Methyl-L-histidine + beta-Alanine <=> ADP + Orthophosphate + beta-Alanyl-N(pi)-methyl-L-histidine (R03286, EC 6.3.2.11). Catalysed by carnosine synthase: CARNS1.
- beta-Alanyl-N(pi)-methyl-L-histidine => beta-Alanine. beta-Alanyl-N(pi)-methyl-L-histidine + H2O <=> beta-Alanine + N(pi)-Methyl-L-histidine (R03288, EC 3.4.13.20). Catalysed by beta-Ala-His dipeptidase: 135985021.
- L-Aspartate => beta-Alanine. L-Aspartate <=> beta-Alanine + CO2 (R00489, EC 4.1.1.15). Catalysed by glutamate decarboxylase: GAD2 (135984955), GAD1 (135990184).
- Malonyl-CoA => Acetyl-CoA. Malonyl-CoA <=> Acetyl-CoA + CO2 (R00233, EC 4.1.1.9). Catalysed by malonyl-CoA decarboxylase: MLYCD (135992013).
- 3-Aminopropanal => beta-Alanine. 3-Aminopropanal + NAD+ + H2O <=> beta-Alanine + NADH + H+ (R00904, EC 1.2.1.3, 1.2.1.5). Catalysed by aldehyde dehydrogenase (NAD(P)+): ALDH3B1 (135989270); aldehyde dehydrogenase family 9 member A1: ALDH9A1 (135996765); aldehyde dehydrogenase family 7 member A1: ALDH7A1 (136001938).
- 4-Aminobutyraldehyde => 4-Aminobutanoate. 4-Aminobutyraldehyde + NAD+ + H2O <=> 4-Aminobutanoate + NADH + H+ (R02549, EC 1.2.1.3). Catalysed by aldehyde dehydrogenase family 9 member A1: ALDH9A1; aldehyde dehydrogenase family 7 member A1: ALDH7A1.
- 1,3-Diaminopropane => 3-Aminopropanal. 1,3-Diaminopropane + Oxygen + H2O <=> 3-Aminopropanal + Ammonia + Hydrogen peroxide (R03139, EC 1.4.3.21). Catalysed by primary-amine oxidase: 135998020.

## Modules complete in this genome
- Pyrimidine degradation, uracil => beta-alanine, thymine => 3-aminoisobutanoate (M00046)
